Selenocysteinyl-tRNA(Sec) biosynthesis in Nocardia terrae

Class: Aminoacyl-tRNA biosynthesis. Proteins placed by automatic annotation (unreviewed entries).

Sub-pathway: L-seryl-tRNA(Sec) from L-serine and tRNA(Sec)
Step 1 of 1: serine--tRNA ligase (EC 6.1.1.11). Genes: serS (GPX89_21305, A0A7K1V0T6)
  tRNA(Sec) + L-serine + ATP = L-seryl-tRNA(Sec) + AMP + diphosphate + H(+) [RHEA:42580]
  tRNA(Ser) + L-serine + ATP = L-seryl-tRNA(Ser) + AMP + diphosphate + H(+) [RHEA:12292]
